Organism: Hymenobacter metallicola. Proteins placed by automatic annotation (unreviewed entries).

Sub-pathway: CMP-3-deoxy-D-manno-octulosonate from 3-deoxy-D-manno-octulosonate and CTP
Step 1 of 1: 3-deoxy-manno-octulosonate cytidylyltransferase (EC 2.7.7.38). Genes: kdsB (E5K02_02215, A0A4Z0QGY6)
  3-deoxy-alpha-D-manno-oct-2-ulosonate + CTP = CMP-3-deoxy-beta-D-manno-octulosonate + diphosphate [RHEA:23448]

Pathway: CMP-3-deoxy-D-manno-octulosonate biosynthesis (nucleotide-sugar biosynthesis) in Hymenobacter metallicola.
